Butanoate metabolism in Pseudothermotoga lettingae TMO
Subsystem of EMBL GEMs Pseudothermotoga lettingae TMO, a genome-scale metabolic model of Pseudothermotoga lettingae TMO. It holds 4 reactions and 4 genes.
The model file names no subsystems; reactions are grouped by the subsystem or pathway that their identifiers have in BiGG, VMH, KEGG or MetaCyc, so a group may be only a fragment of its pathway.

1. R R  butanediol dehydrogenase (BTDD_RR), EC 1.1.1.4
   Nicotinamide adenine dinucleotide + R R 2 3 Butanediol ⇌ H+ + Nicotinamide adenine dinucleotide - reduced + R Acetoin  (cytosol)
   Genes: WP_012002380.1

2. Butyrate kinase (BUTKr), EC 2.7.2.7
   ATP + Butyrate (n-C4:0) → ADP + Butanoyl phosphate  (cytosol)
   Genes: WP_012003793.1 or WP_012003795.1

3. Phosphate butyryltransferase (PBUTT), EC 2.3.1.19
   Butanoyl-CoA + Phosphate ⇌ Coenzyme A + Butanoyl phosphate  (cytosol)
   Genes: WP_012002748.1

4. HCO3 equilibration reaction (HCO3E), EC 4.2.1.1
   CO2 + H2O ⇌ H+ + Bicarbonate  (cytosol)
   Genes: none (spontaneous)